Organism: Actinoplanes utahensis. Proteins placed by automatic annotation (unreviewed entries).

Member: cytochrome-c oxidase (EC 7.1.1.9). Genes: MB27_14035 (A0A0A6UR93), MB27_01770 (A0A0A6UVC9), MB27_00780 (A0A0A6UXP5)
  4 Fe(II)-[cytochrome c] + O2 + 8 H(+)(in) = 4 Fe(III)-[cytochrome c] + 2 H2O + 4 H(+)(out) [RHEA:11436]

Pathway: oxidative phosphorylation (energy metabolism) in Actinoplanes utahensis.
